2021364.4 (emmamglass/bacterialvaginosis_interactions): Phenylalanine metabolism
Organism: Bifidobacteriaceae bacterium N170
6 reactions and 9 genes.
The model file names no subsystems; reactions are grouped by the subsystem or pathway that their identifiers have in BiGG, VMH, KEGG or MetaCyc, so a group may be only a fragment of its pathway.
The model names genes by KEGG entries, such as lagg:B0E33_10030. These are probably homologs, not this organism's own genes.

1. 2-phenylacetamide amidohydrolase (rxn32389_c), EC 3.5.1.4
   2-Phenylacetamide + H2O + H+ <-> PACT + NH3  (cytosol)
   Genes: lagg:B0E33_10030 or vei:Veis_0353

2. Phenylacetate-Coa Ligase (rxn30045_c), EC 6.2.1.30
   ATP + CoA + PACT -> Phenylacetyl-CoA + PPi + AMP + 2 H+  (cytosol)
   Genes: dba:Dbac_1405 or dwd:DSCW_47150

3. Phenylalanine Transaminase (rxn38254_c), EC 2.6.1.1, 2.6.1.5, 2.6.1.57
   L-Glutamate + Phenylpyruvate <-> 2-Oxoglutarate + L-Phenylalanine  (cytosol)
   Genes: gvh:HMPREF9231_0222 or gvg:HMPREF0421_20325

4. N-Benzoylglycine amidohydrolase (rxn01037_c), EC 3.5.1.32
   Hippurate + H2O <-> Glycine + Benzoate  (cytosol)
   Genes: bpsl:WS57_11065

5. Acetaldehyde Dehydrogenase (Acetylating) (rxn32711_c), EC 1.2.1.10
   NAD + CoA + Acetaldehyde <-> NADH + Acetyl-CoA + H+  (cytosol)
   Genes: gvh:HMPREF9231_0240

6. Phenylpyruvate keto-enol-isomerase (rxn01004_c), EC 5.3.2.1
   Phenylpyruvate <-> enol-Phenylpyruvate  (cytosol)
   Genes: sye:Syncc9902_1470